S-adenosyl-L-methionine salvage I in Laminaria digitata
Subsystem of phaeogem Laminaria digitata MALE, a genome-scale metabolic model of Laminaria digitata. It holds 3 reactions and 20 genes.

1. S-Adenosyl-L-homocysteine homocysteinylribohydrolase
   S-adenosyl-L-homocysteine + H2O -> S-ribosyl-L-homocysteine + adenine  (cytosol)
   Genes: (L_digitata_M_contig2386_1_2) or (L_digitata_M_contig102215_2_1)

2. 5-methyltetrahydropteroyltri-L-glutamate:L-homocysteine S-methyltransferase
   5-methyltetrahydropteroyl tri-L-glutamate + L-homocysteine -> tetrahydropteroyl tri-L-glutamate + L-methionine  (cytosol)
   Genes: (L_digitata_M_contig36006_1_1 and L_digitata_M_contig75028_1_1) or (L_digitata_M_contig13318_1_1 and L_digitata_M_contig67055_1_1 and L_digitata_M_contig78254_1_1 and L_digitata_M_contig38373_1_1 and L_digitata_M_contig53732_3_1 and L_digitata_M_contig66957_1_1 and L_digitata_M_contig83957_1_1 and L_digitata_M_contig53732_1_1) or (L_digitata_M_contig75028_1_1) or (L_digitata_M_contig76756_2_1 and L_digitata_M_contig88227_1_1) or (L_digitata_M_contig75229_1_1) or (L_digitata_M_contig153178_2_1) or (L_digitata_M_contig148213_2_1)

3. ATP:L-methione S-adenosyltransferase
   ATP + L-methionine + H2O -> S-adenosyl-L-methionine + phosphate + diphosphate  (cytosol)
   Genes: (L_digitata_M_contig137327_1_1 and L_digitata_M_contig148452_1_1 and L_digitata_M_contig115342_1_1) or (L_digitata_M_contig137327_1_1) or (L_digitata_M_contig148452_1_1)